Organism: Marinobacterium lutimaris. Proteins placed by automatic annotation (unreviewed entries).

Sub-pathway: CoA from (R)-pantothenate
Step 1 of 5: pantothenate kinase (EC 2.7.1.33). Genes: coaX (SAMN05444390_104288, A0A1H6CZ53)
  (R)-pantothenate + ATP = (R)-4'-phosphopantothenate + ADP + H(+) [RHEA:16373]
Step 3 of 5: phosphopantothenoylcysteine decarboxylase (EC 4.1.1.36); phosphopantothenate--cysteine ligase (CTP) (EC 6.3.2.5). Genes: coaBC (SAMN05444390_104448, A0A1H6D1M5)
  N-[(R)-4-phosphopantothenoyl]-L-cysteine + H(+) = (R)-4'-phosphopantetheine + CO2 [RHEA:16793]
  (R)-4'-phosphopantothenate + L-cysteine + CTP = N-[(R)-4-phosphopantothenoyl]-L-cysteine + CMP + diphosphate + H(+) [RHEA:19397]
Step 4 of 5: pantetheine-phosphate adenylyltransferase (EC 2.7.7.3). Genes: coaD (SAMN05444390_104431, A0A1H6D1C3)
  (R)-4'-phosphopantetheine + ATP + H(+) = 3'-dephospho-CoA + diphosphate [RHEA:19801]
Step 5 of 5: dephospho-CoA kinase (EC 2.7.1.24). Genes: coaE (SAMN05444390_103369, A0A1H6CCH5)
  3'-dephospho-CoA + ATP = ADP + CoA + H(+) [RHEA:18245]

Pathway: coenzyme A biosynthesis (cofactor biosynthesis) in Marinobacterium lutimaris.
